Folate biosynthesis - Enterococcus thailandicus
KEGG pathway eth00790
Organism: Enterococcus thailandicus (Prokaryotes > Bacteria > Bacilli > Enterococcus)
Derived from the reference map by orthology, which does not show that the pathway is active here.
Class: Metabolism > Metabolism of cofactors and vitamins

Reactions:
- Dihydropteroate => Dihydrofolate. ATP + Dihydropteroate + L-Glutamate <=> ADP + Orthophosphate + Dihydrofolate (R02237, EC 6.3.2.12, 6.3.2.17). Catalysed by dihydrofolate synthase / folylpolyglutamate synthase: CK496_09390.
- Dihydrofolate <=> Tetrahydrofolate. Tetrahydrofolate + NAD+ <=> Dihydrofolate + NADH + H+ (R00936, EC 1.5.1.3). Catalysed by dihydrofolate reductase: CK496_04480, CK496_04760.
- Dihydrofolate <=> Tetrahydrofolate. Tetrahydrofolate + NADP+ <=> Dihydrofolate + NADPH + H+ (R00939, EC 1.5.1.3). Catalysed by dihydrofolate reductase: CK496_04480, CK496_04760.
- GTP => 2,5-Diamino-6-(5-phospho-D-ribosylamino)pyrimidin-4(3H)-one. GTP + 4 H2O <=> Formate + 2,5-Diamino-6-(5-phospho-D-ribosylamino)pyrimidin-4(3H)-one + 2 Orthophosphate (R00425, EC 3.5.4.25). Catalysed by 3,4-dihydroxy 2-butanone 4-phosphate synthase / GTP cyclohydrolase II: CK496_01320.
- Dihydrofolate <=> Folate. Dihydrofolate + NAD+ <=> Folate + NADH + H+ (R02235, EC 1.5.1.3). Catalysed by dihydrofolate reductase: CK496_04480, CK496_04760.
- Folate => Tetrahydrofolate. Tetrahydrofolate + 2 NAD+ <=> Folate + 2 NADH + 2 H+ (R00937, EC 1.5.1.3). Catalysed by dihydrofolate reductase: CK496_04480, CK496_04760.
- Tetrahydrofolate <=> THF-L-glutamate. ATP + Tetrahydrofolate + L-Glutamate <=> ADP + Orthophosphate + THF-L-glutamate (R00942, EC 6.3.2.17). Catalysed by dihydrofolate synthase / folylpolyglutamate synthase: CK496_09390.
- Folate => Tetrahydrofolate. Tetrahydrofolate + 2 NADP+ <=> Folate + 2 NADPH + 2 H+ (R00940, EC 1.5.1.3). Catalysed by dihydrofolate reductase: CK496_04480, CK496_04760.
- Dihydrofolate <=> Folate. Dihydrofolate + NADP+ <=> Folate + NADPH + H+ (R02236, EC 1.5.1.3). Catalysed by dihydrofolate reductase: CK496_04480, CK496_04760.
- 7,8-Dihydrobiopterin => Tetrahydrobiopterin. Tetrahydrobiopterin + NADP+ <=> 7,8-Dihydrobiopterin + NADPH + H+ (R11765, EC 1.5.1.3). Catalysed by dihydrofolate reductase: CK496_04480, CK496_04760.
- THF-polyglutamate <=> THF-polyglutamate. ATP + THF-polyglutamate(n) + L-Glutamate <=> ADP + Orthophosphate + THF-polyglutamate(n+1) (R04241, EC 6.3.2.17). Catalysed by dihydrofolate synthase / folylpolyglutamate synthase: CK496_09390.
